Pathway: Nicotinate and nicotinamide metabolism - Staphylococcus kloosii
KEGG pathway skl00760
Organism: Staphylococcus kloosii (Prokaryotes > Bacteria > Bacilli > Staphylococcus)
Projected from a reference pathway through KEGG orthologs, so not all of it need apply to this organism.
Class: Metabolism > Metabolism of cofactors and vitamins

Reactions:
* Nicotinate D-ribonucleotide <=> Deamino-NAD+. ATP + Nicotinate D-ribonucleotide <=> Diphosphate + Deamino-NAD+ (R03005, EC 2.7.7.18). Catalysed by nicotinate-nucleotide adenylyltransferase: C7J89_07910.
* Deamino-NAD+ => NAD+. ATP + Deamino-NAD+ + Ammonia <=> AMP + Diphosphate + NAD+ (R00189, EC 6.3.1.5). Catalysed by NAD+ synthase: C7J89_05930.
* Succinate semialdehyde => Succinate. Succinate semialdehyde + NAD+ + H2O <=> Succinate + NADH + H+ (R00713, EC 1.2.1.16). Catalysed by succinate-semialdehyde dehydrogenase / glutarate-semialdehyde dehydrogenase: C7J89_02825, C7J89_02975.
* Succinate semialdehyde => Succinate. Succinate semialdehyde + NADP+ + H2O <=> Succinate + NADPH + H+ (R00714, EC 1.2.1.16, 1.2.1.79). Catalysed by succinate-semialdehyde dehydrogenase / glutarate-semialdehyde dehydrogenase: C7J89_02825, C7J89_02975.
* Nicotinate D-ribonucleotide <=> Nicotinate. Nicotinate D-ribonucleotide + Diphosphate + ADP + Orthophosphate <=> Nicotinate + 5-Phospho-alpha-D-ribose 1-diphosphate + ATP + H2O + H+ (R01724, EC 6.3.4.21). Catalysed by nicotinate phosphoribosyltransferase: C7J89_05925.
* Nicotinate D-ribonucleotide => Nicotinate D-ribonucleoside. Nicotinate D-ribonucleotide + H2O <=> Nicotinate D-ribonucleoside + Orthophosphate (R03346, EC 3.1.3.5). Catalysed by 5'-nucleotidase / UDP-sugar diphosphatase: C7J89_02655.
* Nicotinate D-ribonucleoside <=> Nicotinate. Nicotinate D-ribonucleoside + Orthophosphate <=> Nicotinate + alpha-D-Ribose 1-phosphate + H+ (R02295, EC 2.4.2.1). Catalysed by purine-nucleoside phosphorylase: deoD (C7J89_05275).
* Nicotinamide D-ribonucleotide <=> NAD+. ATP + Nicotinamide D-ribonucleotide <=> Diphosphate + NAD+ (R00137, EC 2.7.7.18). Catalysed by nicotinate-nucleotide adenylyltransferase: C7J89_07910.
* NAD+ => NADP+. ATP + NAD+ <=> ADP + NADP+ (R00104, EC 2.7.1.23). Catalysed by NAD+ kinase: C7J89_10980.
* NAD+ => Nicotinamide. NAD+ + Histone N6-acetyl-L-lysine + H2O <=> Nicotinamide + Histone-L-lysine + O-Acetyl-ADP-ribose + H+ (R10633, EC 2.3.1.286). Catalysed by NAD-dependent protein deacetylase/lipoamidase: C7J89_01925.
* NAD+ => Nicotinamide. NAD+ + Protein N6-acetyl-L-lysine + H2O <=> Nicotinamide + Protein lysine + O-Acetyl-ADP-ribose + H+ (R10634, EC 2.3.1.286). Catalysed by NAD-dependent protein deacetylase/lipoamidase: C7J89_01925.
* Nicotinamide D-ribonucleotide => Nicotinamide-beta-riboside. Nicotinamide D-ribonucleotide + H2O <=> Nicotinamide-beta-riboside + Orthophosphate (R02323, EC 3.1.3.5). Catalysed by 5'-nucleotidase / UDP-sugar diphosphatase: C7J89_02655.
* Nicotinamide-beta-riboside <=> Nicotinamide. Nicotinamide-beta-riboside + Orthophosphate <=> Nicotinamide + alpha-D-Ribose 1-phosphate (R02294, EC 2.4.2.1). Catalysed by purine-nucleoside phosphorylase: deoD.
